One carbon pool by folate - Pseudomonas asgharzadehiana
KEGG pathway pasg00670
Organism: Pseudomonas asgharzadehiana (Prokaryotes > Bacteria > other Gammaproteobacteria > Pseudomonas)
The steps and any description are KEGG's general ones. This genome's genes are matched to them by orthology.
Class: Metabolism > Metabolism of cofactors and vitamins

C1-unit interconversion, prokaryotes (module M00140, partly present):
Step 1: Tetrahydrofolate <=> 5,10-Methylenetetrahydrofolate. 5,10-Methylenetetrahydrofolate + Glycine + H2O <=> Tetrahydrofolate + L-Serine (R00945, EC 2.1.2.1). Catalysed by glycine hydroxymethyltransferase: KSS96_23735, KSS96_24645, KSS96_26425.
Step 2: 5,10-Methylenetetrahydrofolate <=> 5,10-Methenyltetrahydrofolate. 5,10-Methylenetetrahydrofolate + NADP+ <=> 5,10-Methenyltetrahydrofolate + NADPH (R01220, EC 1.5.1.5). Catalysed by methylenetetrahydrofolate dehydrogenase (NADP+) / methenyltetrahydrofolate cyclohydrolase: folD (KSS96_18325).
Step 3: 5,10-Methenyltetrahydrofolate <=> 10-Formyltetrahydrofolate. 5,10-Methenyltetrahydrofolate + H2O <=> 10-Formyltetrahydrofolate + H+ (R01655, EC 3.5.4.9). Catalysed by methylenetetrahydrofolate dehydrogenase (NADP+) / methenyltetrahydrofolate cyclohydrolase: folD.
Step 4: 10-Formyltetrahydrofolate <=> Tetrahydrofolate. Reaction R00943. No gene is listed for this step.

Further reactions:
* 5-Methyltetrahydrofolate <=> Tetrahydrofolate. 5-Methyltetrahydrofolate + L-Homocysteine <=> Tetrahydrofolate + L-Methionine (R00946, EC 2.1.1.13). Catalysed by 5-methyltetrahydrofolate--homocysteine methyltransferase: metH (KSS96_16355).
* Tetrahydrofolate <=> 5,10-Methylenetetrahydrofolate. [Protein]-S8-aminomethyldihydrolipoyllysine + Tetrahydrofolate <=> Dihydrolipoylprotein + 5,10-Methylenetetrahydrofolate + Ammonia (R04125, EC 2.1.2.10). Catalysed by glycine cleavage system T protein (aminomethyltransferase): gcvT (KSS96_22685), gcvT (KSS96_27450).
* 5,10-Methylenetetrahydrofolate <=> Dihydrofolate. dUMP + 5,10-Methylenetetrahydrofolate <=> Dihydrofolate + dTMP (R02101, EC 2.1.1.45). Catalysed by thymidylate synthase: KSS96_27190.
* Dihydrofolate <=> Tetrahydrofolate. Tetrahydrofolate + NAD+ <=> Dihydrofolate + NADH + H+ (R00936, EC 1.5.1.3). Catalysed by dihydrofolate reductase: KSS96_27140; dihydromonapterin reductase / dihydrofolate reductase: folM (KSS96_23860).
* Dihydrofolate <=> Tetrahydrofolate. Tetrahydrofolate + NADP+ <=> Dihydrofolate + NADPH + H+ (R00939, EC 1.5.1.3). Catalysed by dihydrofolate reductase: KSS96_27140; dihydromonapterin reductase / dihydrofolate reductase: folM.
* 5,10-Methylenetetrahydrofolate => 5-Methyltetrahydrofolate. 5-Methyltetrahydrofolate + NAD+ <=> 5,10-Methylenetetrahydrofolate + NADH + H+ (R07168, EC 1.5.1.54). Catalysed by methylenetetrahydrofolate reductase (NADH): metF (KSS96_26730).
* 5,10-Methenyltetrahydrofolate => Folinic acid. Folinic acid <=> 5,10-Methenyltetrahydrofolate + H2O (R02300, EC 2.1.2.10). Catalysed by glycine cleavage system T protein (aminomethyltransferase): gcvT.
* Folinic acid => 5,10-Methenyltetrahydrofolate. ATP + Folinic acid + H+ <=> ADP + Orthophosphate + 5,10-Methenyltetrahydrofolate (R02301, EC 6.3.3.2). Catalysed by 5-formyltetrahydrofolate cyclo-ligase: KSS96_27505.
* 5,10-Methenyltetrahydrofolate => Tetrahydrofolate. 5'-Phosphoribosylglycinamide + 5,10-Methenyltetrahydrofolate + H2O <=> 5'-Phosphoribosyl-N-formylglycinamide + Tetrahydrofolate (R04326, EC 2.1.2.2). Catalysed by phosphoribosylglycinamide formyltransferase 1: purN (KSS96_20800).
* 10-Formyltetrahydrofolate => Tetrahydrofolate. 10-Formyltetrahydrofolate + H2O <=> Formate + Tetrahydrofolate (R00944, EC 3.5.1.10). Catalysed by formyltetrahydrofolate deformylase: purU (KSS96_22945), purU (KSS96_26400).
* 10-Formyltetrahydrofolate => Tetrahydrofolate. L-Methionyl-tRNA + 10-Formyltetrahydrofolate <=> Tetrahydrofolate + N-Formylmethionyl-tRNA (R03940, EC 2.1.2.9). Catalysed by methionyl-tRNA formyltransferase: fmt (KSS96_00965).
* 10-Formyltetrahydrofolate <=> Tetrahydrofolate. 10-Formyltetrahydrofolate + 5'-Phosphoribosylglycinamide <=> Tetrahydrofolate + 5'-Phosphoribosyl-N-formylglycinamide (R04325, EC 2.1.2.2). Catalysed by phosphoribosylglycinamide formyltransferase 1: purN.
* 10-Formyltetrahydrofolate <=> Tetrahydrofolate. 10-Formyltetrahydrofolate + 1-(5'-Phosphoribosyl)-5-amino-4-imidazolecarboxamide <=> Tetrahydrofolate + 1-(5'-Phosphoribosyl)-5-formamido-4-imidazolecarboxamide (R04560, EC 2.1.2.3). Catalysed by phosphoribosylaminoimidazolecarboxamide formyltransferase / IMP cyclohydrolase: purH (KSS96_03950).
* Folate => Tetrahydrofolate. Tetrahydrofolate + 2 NAD+ <=> Folate + 2 NADH + 2 H+ (R00937, EC 1.5.1.3). Catalysed by dihydrofolate reductase: KSS96_27140.
* Folate => Tetrahydrofolate. Tetrahydrofolate + 2 NADP+ <=> Folate + 2 NADPH + 2 H+ (R00940, EC 1.5.1.3). Catalysed by dihydrofolate reductase: KSS96_27140.
* Folate <=> Dihydrofolate. Dihydrofolate + NAD+ <=> Folate + NADH + H+ (R02235, EC 1.5.1.3). Catalysed by dihydrofolate reductase: KSS96_27140.
* Folate <=> Dihydrofolate. Dihydrofolate + NADP+ <=> Folate + NADPH + H+ (R02236, EC 1.5.1.3). Catalysed by dihydrofolate reductase: KSS96_27140.

Modules complete in this genome:
* Tetrahydrofolate biosynthesis, GTP => THF (M00126)
* Betaine biosynthesis, choline => betaine (M00555)
* Glycine cleavage system (M00621)
